FAD biosynthesis in Erwinia tracheiphila

Class: Cofactor biosynthesis. Proteins placed by automatic annotation (unreviewed entries).

Sub-pathway: FAD from FMN
Step 1 of 1: FAD synthase (EC 2.7.7.2); riboflavin kinase (EC 2.7.1.26). Genes: SY86_13175 (A0A0M2KG38)
  FMN + ATP + H(+) = FAD + diphosphate [RHEA:17237]
  riboflavin + ATP = FMN + ADP + H(+) [RHEA:14357]
